superpathway of pyrimidine ribonucleotides de novo biosynthesis

Organism: Trifolium pratense
Source: RedcloverCyc enzyme list, placed on PMN pathways by enzyme name (computationally predicted pathway/genome database)

Identifier: PWY0-162
Synonyms: pyrimidine biosynthesis
Pathway class: Pyrimidine Ribonucleotide De Novo Biosynthesis
Part of: superpathway of pyrimidine deoxyribonucleotides de novo biosynthesis
Sub-pathways: UTP and CTP de novo biosynthesis; UMP biosynthesis I
Linked pathways: L-glutamine -> L-glutamine biosynthesis I; L-aspartate -> L-aspartate biosynthesis; CTP -> UTP and CTP dephosphorylation I -> pyrimidine deoxyribonucleotides de novo biosynthesis I
Evidence in the reference record: computational

Summary (from the reference record of this pathway):
General Background Pyrimidine and purine nucleoside triphosphates are the activated precursors of DNA and RNA. The pyrimidine deoxyribonucleoside triphosphates dCTP and dTTP are incorporated into DNA while the ribonucleoside triphosphates CTP and UTP are incorporated into RNA. In addition, their diphosphates form activated derivatives of other molecules, such as UDP-α-D-glucose, CMP-3-deoxy-β-D-manno-octulosonate and dTDP-α-D-fucopyranose, for use in biosynthesis of polysaccharides, glycoproteins and phospholipids [PMID 9576794, 12369616, 16024685, 16669783]. In addition to de novo biosynthesis, salvage pathways reutilize exogenous free bases and nucleosides and some of the resulting pyrimidine nucleotides can enter the de novo biosynthesis pathways (see pyrimidine ribonucleosides salvage I, pyrimidine nucleobases salvage I and pyrimidine deoxyribonucleosides salvage). The de novo biosynthetic pathways consume relatively large amounts of high energy phosphate and reducing power, and thus organisms prefer to use salvage pathways when possible. However, the de novo biosynthetic pathways are necessary when exogenous precursors are limiting. In order to conserve resources, the de novo pathways are regulated both by allosteric enzymes and at the gene expression level. These essential, evolutionarily conserved biosynthetic and salvage pathways are found in both prokaryotes and eukaryotes. The pyrimidine nucleotide de novo biosynthetic pathway derives in part from the central metabolic precursors oxaloacetate and D-ribose 5-phosphate. L-aspartate, a precursor of pyrimidine ribonucleotides, is derived from oxaloacetate, which is generated in the TCA cycle. About This Pathway The de novo biosynthesis of UMP appears to be one of the most ancient biochemical pathways as it is evolutionary conserved in all species. The pathway converts hydrogencarbonate, L-glutamine, L-aspartate and 5-phospho-α-D-ribose 1-diphosphate (PRPP) to UMP (UMP), a pyrimidine nucleotide that can be subsequently converted to all other pyrimidine nucleotides. The enzyme UMP kinase catalyzes the phosphorylation of UMP to form UDP. The eukaryotic enzyme also catalyzes the phosphorylation of CMP to CDP, and was thus named UMP/CMP kinase [PMID 15604701]. The penultimate enzyme in this pathway, nucleoside diphosphate kinase (NDK), catalyzes a reaction in which the terminal phosphate of a nucleoside triphosphate is transferred to a nucleoside diphosphate - in this case, the transfer of a phosphate from the purine ATP to the pyrimidine UDP, forming UTP. The enzyme has a broad substrate specificity, and is involved in the biosynthesis of several nucleoside-triphosphates, including formation of CTP from CDP. Interconversion between thymidine and cytidine nucleotides is possible only at the level of nucleoside triphosphates, by the glutamine (or ammonia)-dependent enzyme CTP synthase.

Reaction steps:
[UMP biosynthesis I]
1. 2 ATP + L-glutamine + hydrogen carbonate + H2O => L-glutamate + carbamoyl phosphate + 2 ADP + phosphate + 2 H+ (EC 6.3.5.5; CARBPSYN-RXN)
   enzyme: carbamoyl phosphate synthetase, encoded by TP57577_TGAC_V2_GENE11612, TP57577_TGAC_V2_GENE18713, TP57577_TGAC_V2_GENE3506
2. L-aspartate + carbamoyl phosphate => H+ + N-carbamoyl-L-aspartate + phosphate (EC 2.1.3.2; ASPCARBTRANS-RXN)
   enzyme: aspartate carbamoyltransferase, encoded by TP57577_TGAC_V2_GENE1169, TP57577_TGAC_V2_GENE2908
3. H+ + N-carbamoyl-L-aspartate => (S)-dihydroorotate + H2O (EC 3.5.2.3; DIHYDROOROT-RXN)
   enzyme: dihydroorotase, encoded by TP57577_TGAC_V2_GENE7356, TP57577_TGAC_V2_GENE31736, TP57577_TGAC_V2_GENE8334
4. an electron-transfer quinone + (S)-dihydroorotate [in] => an electron-transfer quinol + orotate [in] (EC 1.3.5.2; DIHYDROOROTATE-DEHYDROGENASE-RXN; location: inner membrane (sensu Gram-negative Bacteria))
   enzyme: dihydroorotate dehydrogenase, encoded by TP57577_TGAC_V2_GENE4052
5. 5-phospho-α-D-ribose 1-diphosphate + orotate => orotidine 5'-phosphate + diphosphate (EC 2.4.2.10; OROPRIBTRANS-RXN)
   enzyme: orotate phosphoribosyltransferase, encoded by TP57577_TGAC_V2_GENE36892, TP57577_TGAC_V2_GENE17794
6. orotidine 5'-phosphate + H+ => UMP + CO2 (EC 4.1.1.23; OROTPDECARB-RXN)
   enzyme: orotidine-5'-phosphate decarboxylase, encoded by TP57577_TGAC_V2_GENE36892, TP57577_TGAC_V2_GENE17794
[UTP and CTP de novo biosynthesis]
7. ATP + UMP => ADP + UDP (EC 2.7.4.22, 2.7.4.14; RXN-12002)
   enzyme: UMP kinase, encoded by TP57577_TGAC_V2_GENE17344, TP57577_TGAC_V2_GENE3480, TP57577_TGAC_V2_GENE15129, TP57577_TGAC_V2_GENE5662, TP57577_TGAC_V2_GENE37308
8. ATP + UDP => ADP + UTP (EC 2.7.4.6; UDPKIN-RXN)
   no enzyme is linked to this step in the database
9. ATP + UTP + L-glutamine + H2O => 2 H+ + ADP + phosphate + CTP + L-glutamate (EC 6.3.4.2; CTPSYN-RXN)
   enzyme: CTP synthetase, encoded by TP57577_TGAC_V2_GENE30144, TP57577_TGAC_V2_GENE3603, TP57577_TGAC_V2_GENE39752, TP57577_TGAC_V2_GENE19777, TP57577_TGAC_V2_GENE10958, TP57577_TGAC_V2_GENE6126

Genes (22): TP57577_TGAC_V2_GENE11612, TP57577_TGAC_V2_GENE18713, TP57577_TGAC_V2_GENE3506, TP57577_TGAC_V2_GENE1169, TP57577_TGAC_V2_GENE2908, TP57577_TGAC_V2_GENE7356, TP57577_TGAC_V2_GENE31736, TP57577_TGAC_V2_GENE8334, TP57577_TGAC_V2_GENE4052, TP57577_TGAC_V2_GENE36892, TP57577_TGAC_V2_GENE17794, TP57577_TGAC_V2_GENE17344, TP57577_TGAC_V2_GENE3480, TP57577_TGAC_V2_GENE15129, TP57577_TGAC_V2_GENE5662, TP57577_TGAC_V2_GENE37308, TP57577_TGAC_V2_GENE30144, TP57577_TGAC_V2_GENE3603, TP57577_TGAC_V2_GENE39752, TP57577_TGAC_V2_GENE19777, TP57577_TGAC_V2_GENE10958, TP57577_TGAC_V2_GENE6126
